N(7)-methylguanine-tRNA biosynthesis in Ascosphaera apis ARSEF 7405

Class: tRNA modification. Proteins placed by automatic annotation (unreviewed entries).

Member: tRNA (guanine(46)-N(7))-methyltransferase (EC 2.1.1.33). Genes: TRM8 (AAP_00917, A0A168D1U4)
  guanosine(46) in tRNA + S-adenosyl-L-methionine = N(7)-methylguanosine(46) in tRNA + S-adenosyl-L-homocysteine [RHEA:42708]
Other members. Genes: AAP_05068 (A0A167W071)
